# Photosynthesis > photophosphorylation > chlororespiration > NADH dehydrogenase-like (NDH) complex > subcomplex B > component PnsB2/NDF2

Organism: Triticum aestivum
Source: MapMan bin assignment (PLAZA 5.0)

Genes assigned to this bin (3):
- LOC123084883 (photosynthetic NDH subunit of subcomplex B 2, chloroplastic)
- LOC123093208 (photosynthetic NDH subunit of subcomplex B 2, chloroplastic)
- LOC123098473 (photosynthetic NDH subunit of subcomplex B 2, chloroplastic)

Identifier: 1.1.8.1.3.2
Parent bin: Photosynthesis > photophosphorylation > chlororespiration > NADH dehydrogenase-like (NDH) complex > subcomplex B
